Protein homeostasis > ubiquitin-proteasome system > membrane-associated protein degradation > CDC48-NPL4-UFD1 chaperone complex > platform ATPase component CDC48
Brassica napus, MapMan bin assignment (PLAZA 5.0)

Identifier: 19.2.4.1.1
Parent bin: Protein homeostasis > ubiquitin-proteasome system > membrane-associated protein degradation > CDC48-NPL4-UFD1 chaperone complex

Genes assigned to this bin (20):
A01p42100, A03p01140, A03p17460, A03p32450, A03p35810, A04p17200, A05p39210, A06p43010, A07p21450, A09p24520, A09p46200, C03p01450, C03p19290, C03p20640, C03p39540, C03p43460, C05p58260, C06p21060, C08p28450, C09p31430
